L-arginine degradation I (arginase pathway)

Organism: Cicer arietinum ICC4958
Source: Carietinum_icc4958Cyc enzyme list, placed on PMN pathways by enzyme name (computationally predicted pathway/genome database)

Steps:
1. H2O + L-arginine => urea + L-ornithine (EC 3.5.3.1; ARGINASE-RXN)
   enzyme: arginase, encoded by Ca_28310, Ca_18204
2. L-ornithine + 2-oxoglutarate => L-glutamate + L-glutamate 5-semialdehyde (EC 2.6.1.13; ORNITHINE-GLU-AMINOTRANSFERASE-RXN)
   enzyme: ornithine aminotransferase, encoded by Ca_16118
3. L-glutamate 5-semialdehyde + H2O + NAD+ => L-glutamate + NADH + 2 H+ (EC 1.2.1.88; RXN-14116)
   enzyme: 1-pyrroline-5-carboxylate dehydrogenase, encoded by Ca_15321, Ca_15325, Ca_21333, Ca_18513

Genes (7): Ca_28310, Ca_18204, Ca_16118, Ca_15321, Ca_15325, Ca_21333, Ca_18513

Identifier: ARGASEDEG-PWY
Synonyms: L-arginase degradative pathway; L-glutamate biosynthesis
Pathway class: L-arginine Degradation; L-glutamate Biosynthesis
Evidence in the reference record: computational

Summary (from the reference record of this pathway):
General Background Arginase-mediated L-arginine degradation is widely distributed in the biosphere, and is found in all primary kingdoms [PMID 8759304]. The first step in this process, catalyzed by the enzyme arginase, is the hydrolysis of L-arginine to form L-ornithine and urea. There are many variations of the arginase pathway, since the fate of the products of the arginase reaction may be different in different organisms. Variants of arginase-based L-arginine-degradation pathways include arginine degradation I (arginase pathway), arginine degradation VI (arginase 2 pathway), and arginine degradation VII (arginase 3 pathway). About This Pathway This variant is the "classical" arginase pathway, having the widest distribution. The pathway is found in mammals as well as many bacteria. In this pathway L-arginine is converted into L-glutamate in a series of three steps; following the initial step, catalyzed by arginase, L-ornithine is converted to L-glutamate γ-semialdehyde by ornithine aminotransferase (OAT). L-glutamate γ-semialdehyde undergoes a spontaneous conversion to (S)-1-pyrroline-5-carboxylate, which is then converted in the third step, catalyzed by Δ-1-pyrroline-5-carboxylate dehydrogenase, to L-glutamate. In a subsequent step glutamate dehydrogenase (GDH) removes the amino group from L-glutamate, generating 2-oxoglutarate, which is fed to the TCA cycle (see glutamate degradation I). Such conversion into L-glutamate is a common route for the degradation of amino acids, including L-glutamine, L-histidine, and L-proline (see the pathways glutamine degradation I, histidine degradation I and proline degradation). In mammals, the enzymes catalyzing the reactions of this pathway are present in the mitochondrial matrix. There are two isoforms of mammalian arginases - a mitochondrial form, including the humane arginase type 2, and a cytosolic form, which includes the human arginase type 1. The cytosolic arginases, however, are believed to be involved mostly in the urea cycle (see urea cycle) [PMID 6408859], although this notion has been questioned [PMID 15050972]. Human arginases were found in many tissues, including kidney and prostate, brain, skeletal muscle, placenta, lung, mammary gland, macrophage, uterus, testis, and gut [PMID 9256072, 15050972]. In prokaryotes, this pathway is used for the catabolism of L-arginine as either a carbon or a nitrogen source. Arginases have been detected in and characterized from several species, including bacilii [PMID 2029528, 7540694], agrobacteria [PMID 3758074, 3957872], cyanobacteria [PMID 100070, 10648527], Proteus spp. [PMID 4579440], Thermus aquaticus [PMID 64178], and mycobacteria [PMID 13192096]. However, in most of these cases the fate of L-ornithine is not known [PMID 3534538]. In some cases L-arginine can can be utilized by the organism as both carbon and nitrogen source, while in others it is used only as a nitrogen source. In addition, some organisms possess the enzyme urease, which converts the urea formed by arginase into carbon monoxide and ammonia, a favorite nitrogen source. In some strains, such as Bacillus licheniformis, the pathway is subject to strong catabolite repression during growth on glucose [PMID 5674049]. In some strains, the pathway is also subject to nitrogen catabolite repression. Such regulation is species specific and is not universal [PMID 6124533]. Although this pathway was not originally believed to act in plants, later studies provided evidence for its existence [PMID 18419821, 18621980]. For example, in Pinus sylvestris (Scots pine), this pathway appears to be required to provide the glutamate that is needed for glutamine biosynthesis during the early stages of seed germination [PMID 18621980]. However, further work will be required to determine if this is the only pathway that operates in plants, or whether additional pathways such as arginine degradation VI (arginase 2 pathway) can also contribute to arginine degradation [PMID 18419821, 9576796].
